Biosynthesis of vancomycin group antibiotics in Nocardia concava NBRC 100430
Subsystem of 1206741.4 (emmamglass/ProbioticsAndWomensHealth), a genome-scale metabolic model of Nocardia concava NBRC 100430. It holds 3 reactions and 3 genes.
The model file names no subsystems; reactions are grouped by the subsystem or pathway that their identifiers have in BiGG, VMH, KEGG or MetaCyc, so a group may be only a fragment of its pathway.
Identifiers like nah:F5544_26845 are KEGG genes, often of other species, which seem to stand in for this genome's matching genes.

1. rxn04482
   (S)-4-Hydroxymandelate + FMN ⇌ 4-Hydroxybenzoylformate + FMNH2  (cytosol)
   Genes: nah:F5544_26845

2. rxn04480
   Pyridoxamine phosphate + dTDP 1-ester with (6R)-5,6-dihydro-4-hydroxy-6-methyl-5-oxo-2H-pyran ⇌ Pyridoxal phosphate + dTDP-3-amino-2,3,6-trideoxy-D-threo-hexopyranos-4-ulose  (cytosol)
   Genes: apra:G3A50_21610

3. rxn04476
   dTDP-3-amino-2,3,6-trideoxy-D-threo-hexopyranos-4-ulose + S-Adenosyl-L-methionine → dTDP-3-amino-2,3,6-trideoxy-C-methyl-D-erythro-hexopyranos-4-ulose + S-Adenosyl-homocysteine + H+  (cytosol)
   Genes: ahm:TL08_05820

Genes: nah:F5544_26845, apra:G3A50_21610, ahm:TL08_05820